Organism: Malus domestica
Source: MapMan bin assignment (PLAZA 5.0)

ABC1 family (68):
MD05G1187600, MD06G1037400, MD07G1283400, MD11G1313300, MD13G1109600, MD03G1286300, MD03G1211200, MD17G1042800, MD01G1232000, MD01G1121400, MD06G1099100, MD11G1203400, MD17G1284700, MD09G1041900, MD16G1105600, MD09G1290100, MD14G1118100, MD07G1262600, MD01G1213600, MD16G1134500, MD10G1255500, MD03G1047300, MD10G1220200, MD15G1196000, MD02G1065200,
MD13G1101800, MD12G1026900, MD10G1268300, MD07G1191100, MD16G1135100, MD08G1010400, MD10G1220300, MD16G1109500, MD14G1118200, MD04G1092800, MD17G1026800, MD10G1255300, MD17G1049500, MD10G1219900, MD06G1099000, MD16G1134700, MD09G1049400, MD07G1084200, MD11G1203500, MD10G1268400, MD09G1225000, MD07G1066800, MD02G1255200, MD17G1149200, MD11G1313800,
MD09G1041500, MD05G1292400, MD11G1049800, MD03G1188200, MD13G1139100, MD11G1203300, MD17G1175800, MD09G1195100, MD05G1275500, MD10G1220400, MD01G1232100, MD10G1175300, MD09G1177100, MD17G1284300, MD06G1098900, MD11G1203600, MD13G1138600, MD17G1049600

ABC2 family (81):
MD00G1036800, MD00G1160300, MD00G1165400, MD00G1214200, MD01G1117400, MD01G1210800, MD02G1032700, MD02G1040300, MD02G1254900, MD03G1123900, MD03G1125800, MD03G1136800, MD03G1137000, MD03G1172200, MD03G1172300, MD03G1222900, MD03G1240800, MD04G1116300, MD04G1187600, MD04G1197400, MD05G1042200, MD05G1042600, MD05G1187100, MD05G1187200, MD05G1187400,
MD06G1189700, MD07G1184900, MD08G1001300, MD08G1140900, MD08G1141400, MD08G1208900, MD08G1209000, MD09G1044300, MD09G1203500, MD09G1203700, MD09G1204000, MD09G1204200, MD09G1204300, MD09G1217300, MD10G1017900, MD10G1048700, MD10G1049900, MD10G1175000, MD11G1036200, MD11G1075100, MD11G1124700, MD11G1140900, MD11G1159000, MD11G1159100, MD11G1159200,
MD11G1185400, MD11G1189900, MD11G1240300, MD11G1260200, MD12G1020800, MD12G1020900, MD12G1021000, MD12G1045900, MD12G1076400, MD12G1079400, MD12G1115400, MD12G1132000, MD12G1210200, MD13G1027300, MD13G1049400, MD13G1141600, MD14G1017900, MD14G1018100, MD14G1044500, MD14G1074800, MD14G1196600, MD15G1000600, MD15G1117800, MD15G1117900, MD15G1134300,
MD15G1145300, MD16G1050400, MD16G1137900, MD16G1138000, MD17G1184700, MD17G1201000

MapMan bin: Solute transport > primary active transport > ABC superfamily
Identifier: 24.1.3
Parent bin: Solute transport > primary active transport
Child terms with annotated genes: Solute transport > primary active transport > ABC superfamily > ABC1 family (68); Solute transport > primary active transport > ABC superfamily > ABC2 family (81)
